A KEGG organism pathway
Organism: Methylobacterium oryzae (Prokaryotes > Bacteria > Alphaproteobacteria > Methylobacterium)
Derived from the reference map by orthology, which does not show that the pathway is active here.

Interactions and regulation (reference wiring, genes placed by orthology):
* MOC_4786 [penP] inhibits beta-Lactam antibiotics.
* beta-Lactam antibiotics inhibits MOC_1092 [mrcA] group (MOC_1092 [mrcA], MOC_5027 [mrcA], MOC_3561 [mrcA], MOC_4127 [mrcA], MOC_0322 [mrcA]), MOC_2791 [ftsI] and the complex of MOC_2508 [acrB]/MOC_5130 [acrB]/MOC_3790 [acrB] + MOC_2507 [acrA]/MOC_5129 [acrA]/MOC_3789 [acrA] + MOC_6007 [tolC].
* beta-Lactam antibiotics indirectly activates MOC_0789 [ampG]/MOC_2041 [ampG]/MOC_1674 [ampG] and MOC_3252 [oppA]/MOC_3253 [oppB]/MOC_3254 [oppC].
* MOC_3252 [oppA]/MOC_3253 [oppB]/MOC_3254 [oppC] indirectly activates MOC_3130 [nagZ].
* MOC_0789 [ampG]/MOC_2041 [ampG]/MOC_1674 [ampG] indirectly activates MOC_3130 [nagZ].

Genes:
* MOC_0789: Major facilitator superfamily MFS 1 [K08218]
* MOC_2041: Major facilitator superfamily MFS 1 [K08218]
* MOC_1674: Major facilitator superfamily MFS 1 [K08218]
* MOC_3130: Beta-N-acetylhexosaminidase [K01207; EC 3.2.1.52]
* MOC_3252: Putative extracellular solute-binding protein [K15580]
* MOC_3253: Binding-protein-dependent transport systems inner membrane component [K15581]
* MOC_3254: Binding-protein-dependent transport systems inner membrane component [K15582]
* MOC_4786: Beta-lactamase [K17836; EC 3.5.2.6]
* MOC_2507: RND family efflux transporter MFP subunit [K03585]
* MOC_5129: RND family efflux transporter MFP subunit [K03585]
* MOC_3789: RND family efflux transporter MFP subunit [K03585]
* MOC_2508: Transporter, hydrophobe/amphiphile efflux-1 (HAE1) family [K18138]
* MOC_5130: Transporter, hydrophobe/amphiphile efflux-1 (HAE1) family [K18138]
* MOC_3790: Multidrug transport protein, acriflavin resistance protein F [K18138]
* MOC_6007: TolC family type I secretion outer membrane protein [K12340]
* MOC_1092: 1A family penicillin-binding protein [K05366; EC 2.4.99.28, 3.4.16.4]
* MOC_5027: 1A family penicillin-binding protein [K05366; EC 2.4.99.28, 3.4.16.4]
* MOC_3561: 1A family penicillin-binding protein [K05366; EC 2.4.99.28, 3.4.16.4]
* MOC_4127: 1A family penicillin-binding protein [K05366; EC 2.4.99.28, 3.4.16.4]
* MOC_0322: Glycosyl transferase family protein [K05366; EC 2.4.99.28, 3.4.16.4]
* MOC_2791: Peptidoglycan glycosyltransferase [K03587; EC 3.4.16.4]

The pathway described above: beta-Lactam resistance - Methylobacterium oryzae
KEGG pathway mor01501
Class: Human Diseases > Drug resistance: antimicrobial

The beta-lactam antibiotics are the most widely used group of antibiotics, which exert their effect by interfering with the structural crosslinking of peptidoglycans in bacterial cell walls. Over the past decades, a rapid increase in the number of beta-lactam-resistant clinical isolates is observed. Bacterial resistance to beta-lactam antibiotics can be achieved by any of the following strategies: producing inactivating enzymes called beta-lactamases, altering the beta-lactam targets of penicillin-binding proteins (PBPs), reducing transport of beta-lactams into the periplasmic space via changes in porins, and using the mechanisms for exclusion of beta-lactams by way of efflux pumps. Resistance may result from intrinsic properties of organisms, through gene mutations, and through plasmid- and transposon-specified genes.
